Organism: Kytococcus sedentarius DSM 20547. Proteins placed by automatic annotation (unreviewed entries).

Sub-pathway: protein N(6)-(lipoyl)lysine from octanoyl-[acyl-carrier-protein]
Step 1 of 2: lipoyl(octanoyl) transferase (EC 2.3.1.181). Genes: lipB (Ksed_16370, C7NIL4)
  octanoyl-[ACP] + L-lysyl-[protein] = N(6)-octanoyl-L-lysyl-[protein] + holo-[ACP] + H(+) [RHEA:17665]
Step 2 of 2: lipoyl synthase (EC 2.8.1.8). Genes: lipA (Ksed_16380, C7NIL5)
  [[Fe-S] cluster scaffold protein carrying a second [4Fe-4S](2+) cluster] + N(6)-octanoyl-L-lysyl-[protein] + 2 oxidized [2Fe-2S]-[ferredoxin] + 2 S-adenosyl-L-methionine + 4 H(+) = [[Fe-S] cluster scaffold protein] + N(6)-[(R)-dihydrolipoyl]-L-lysyl-[protein] + 4 Fe(3+) + 2 hydrogen sulfide + 2 5'-deoxyadenosine + 2 L-methionine + 2 reduced [2Fe-2S]-[ferredoxin] [RHEA:16585]

Pathway: protein lipoylation via endogenous pathway (protein modification) in Kytococcus sedentarius DSM 20547.
